MapMan bin: Protein homeostasis > ubiquitin-proteasome system > 26S proteasome > 19S regulatory particle > ATPase components
Species: Spirodela polyrhiza
Database: MapMan bin assignment (PLAZA 5.0)
Identifier: 19.2.5.2.1
Parent bin: Protein homeostasis > ubiquitin-proteasome system > 26S proteasome > 19S regulatory particle
Child terms with annotated genes: Protein homeostasis > ubiquitin-proteasome system > 26S proteasome > 19S regulatory particle > ATPase components > regulatory component RPT1 (2); Protein homeostasis > ubiquitin-proteasome system > 26S proteasome > 19S regulatory particle > ATPase components > regulatory component RPT2 (1); Protein homeostasis > ubiquitin-proteasome system > 26S proteasome > 19S regulatory particle > ATPase components > regulatory component RPT3 (2); Protein homeostasis > ubiquitin-proteasome system > 26S proteasome > 19S regulatory particle > ATPase components > regulatory component RPT4 (2); Protein homeostasis > ubiquitin-proteasome system > 26S proteasome > 19S regulatory particle > ATPase components > regulatory component RPT5 (1); Protein homeostasis > ubiquitin-proteasome system > 26S proteasome > 19S regulatory particle > ATPase components > regulatory component RPT6 (1)

Protein homeostasis > ubiquitin-proteasome system > 26S proteasome > 19S regulatory particle > ATPase components > regulatory component RPT1 (2):
- Spipo9G0002100
- Spipo16G0056800

Protein homeostasis > ubiquitin-proteasome system > 26S proteasome > 19S regulatory particle > ATPase components > regulatory component RPT2 (1):
Spipo10G0011200

Protein homeostasis > ubiquitin-proteasome system > 26S proteasome > 19S regulatory particle > ATPase components > regulatory component RPT3 (2):
Spipo6G0014400, Spipo27G0006000

Protein homeostasis > ubiquitin-proteasome system > 26S proteasome > 19S regulatory particle > ATPase components > regulatory component RPT4 (2):
Spipo13G0027400 Spipo18G0025000

Protein homeostasis > ubiquitin-proteasome system > 26S proteasome > 19S regulatory particle > ATPase components > regulatory component RPT5 (1):
Spipo2G0020000

Protein homeostasis > ubiquitin-proteasome system > 26S proteasome > 19S regulatory particle > ATPase components > regulatory component RPT6 (1):
- Spipo14G0001600
